Organism: Trochodendron aralioides
Source: MapMan bin assignment (PLAZA 5.0)

(MT) plus-end-tracking (10):
TAR633G0548, TAR376G0852, TAR629G1017, TAR374G1493, TAR622G0843, TAR623G0684, TAR628G1497, TAR374G1161, TAR375G1106, TAR622G0789

Factor (16):
TAR371G0867, TAR636G1713, TAR636G1460, TAR625G1344, TAR369G0692, TAR383G0311, TAR374G1514, TAR626G1583, TAR636G0879, TAR633G0617, TAR626G0265, TAR362G1294, TAR365G0657, TAR371G0280, TAR629G0352, TAR623G1775

Growth pause state regulator (3):
TAR629G1358, TAR627G0121, TAR627G0016

Cortical (17):
TAR362G0289, TAR369G0294, TAR371G0352, TAR376G0691, TAR376G0756, TAR381G0060, TAR381G0379, TAR624G0549, TAR624G0890, TAR625G0483, TAR626G1519, TAR628G0848, TAR629G1975, TAR633G0810, TAR636G0934, TAR680G0005, TAR680G0006

MapMan bin: Cytoskeleton organisation > microtubular network > microtubule dynamics
Identifier: 20.1.5
Parent bin: Cytoskeleton organisation > microtubular network
Child terms with annotated genes: Cytoskeleton organisation > microtubular network > microtubule dynamics > microtubule (MT) plus-end-tracking (10); Cytoskeleton organisation > microtubular network > microtubule dynamics > microtubule-stabilizing factor (WDL) (16); Cytoskeleton organisation > microtubular network > microtubule dynamics > microtubule growth pause state regulator (SPR2) (3); Cytoskeleton organisation > microtubular network > microtubule dynamics > cortical microtubule organisation (17)
